One subsystem of EMBL GEMs Pseudothermotoga hypogea DSM 11164 NBRC 106472, a genome-scale metabolic model of Pseudothermotoga hypogea DSM 11164 NBRC 106472: 7 reactions and 11 genes.
The model file names no subsystems; reactions are grouped by the subsystem or pathway that their identifiers have in BiGG, VMH, KEGG or MetaCyc, so a group may be only a fragment of its pathway.

- 2 Fe3+ [extracellular space] + Ubiquinol [cytosol] => 2 Fe2+ [extracellular space] + 2 H+ [extracellular space] + Ubiquinone [cytosol]. Quinon:iron(III) oxidoreductase, no gene assigned.
- 3 H+ [cytosol] + NADH [cytosol] + Ubiquinone [cytosol] => NAD+ [cytosol] + 2 H+ [extracellular space] + Ubiquinol [cytosol]. NADH dehydrogenase, encoded by WP_031502934.1 or WP_031505090.1 or WP_031505092.1 or WP_031505094.1.
- 3 H+ + NADH + Ferredoxin (reduced form 4:2) => 2 H2 + NAD+ + Ferredoxin (oxidized form 4:2) in the cytosol. Ferredoxin NADH linked hydrogenase, encoded by WP_031504603.1 and WP_031504604.1 and WP_031504606.1.
- 2 H2 + NADP+ + Ferredoxin (oxidized form 4:2) <=> 3 H+ + NADPH + Ferredoxin (reduced form 4:2) in the cytosol. Ferredoxin NADPH linked hydrogenase, no gene assigned.
- FADH2 + 2 NAD+ + Ferredoxin (reduced form 4:2) <=> FAD + 2 NADH + Ferredoxin (oxidized form 4:2) in the cytosol. NAD:FAD oxidoreductase, encoded by WP_031504963.1 and WP_031504964.1.
- NADH + 2 Rubredoxin oxidized => H+ + NAD+ + 2 Rubredoxin reduced in the cytosol. Rubredoxin oxidoreductase, encoded by WP_031502615.1 and WP_031505114.1.
- 4 H+ + O2 + 4 Rubredoxin reduced => 2 H2O + 4 Rubredoxin oxidized in the cytosol. Rubredoxin oxygen reductase, no gene assigned.

Genes: WP_031504603.1, WP_031504604.1, WP_031504606.1, WP_031504963.1, WP_031504964.1, WP_031502934.1, WP_031505090.1, WP_031505092.1, WP_031505094.1, WP_031502615.1, WP_031505114.1

Subsystem: Energy Metabolism